# RNA processing > messenger ribonucleoparticle (mRNP) export > TREX/THO mRNP trafficking complex > UAP56-associated mRNA export factor (MOS11)

Organism: Setaria italica
Source: MapMan bin assignment (PLAZA 5.0)

Genes assigned to this bin (1):
- Seita.9G446100

Identifier: 16.10.1.4
Parent bin: RNA processing > messenger ribonucleoparticle (mRNP) export > TREX/THO mRNP trafficking complex
